Vitamin B6 metabolism in unclassified Muribaculaceae (metagenomic species pangenome msp_1984)
Subsystem of Gut microbiome atlas model msp_1984, a genome-scale metabolic model of unclassified Muribaculaceae (metagenomic species pangenome msp_1984). It holds 6 reactions.
The model file names no subsystems; reactions are grouped by the subsystem or pathway that their identifiers have in BiGG, VMH, KEGG or MetaCyc, so a group may be only a fragment of its pathway.

reaction | equation | compartment | EC | gene rule | PMID
ATP:pyridoxal 5'-phosphotransferase | ATP + Pyridoxal -> ADP + Pyridoxal phosphate | cytosol | 2.7.1.35 | - | -
O-Phospho-4-hydroxy-L-threonine:2-oxoglutarate aminotransferase | 2-Oxoglutarate + 4-(Phosphonooxy)-threonine <-> L-Glutamate + 2-Oxo-3-hydroxy-4-phosphobutanoate | cytosol | 2.6.1.52 | - | -
O-Phospho-4-hydroxy-L-threonine phospho-lyase (adding water) | H2O + 4-(Phosphonooxy)-threonine -> Phosphate + H+ + 4-Hydroxy-L-threonine | cytosol | 4.2.3.1 | - | -
NAD-dependent threonine 4-phosphate dehydrogenase | NAD + 4-(Phosphonooxy)-threonine <-> NADH + H+ + 2-Amino-3-oxo-4-phosphonooxybutyrate | cytosol | 1.1.1.262 | - | -
rxn05116 | H+ + 2-Amino-3-oxo-4-phosphonooxybutyrate -> CO2 + 3-Amino-2-oxopropyl phosphate | cytosol | - | - | -
pyridoxine 5'-phosphate synthase | 1-deoxy-D-xylulose5-phosphate + 3-Amino-2-oxopropyl phosphate -> 2 H2O + Phosphate + 2 H+ + Pyridoxine phosphate | cytosol | 2.6.99.2 | - | -